1,6-anhydro-N-acetylmuramate degradation in Teichococcus deserti

Class: Amino-sugar metabolism. Proteins placed by automatic annotation (unreviewed entries).

Member: anhydro-N-acetylmuramic acid kinase (EC 2.7.1.170). Genes: anmK (BKE38_01990, A0A1V2H7Z3)
  1,6-anhydro-N-acetyl-beta-muramate + ATP + H2O = N-acetyl-D-muramate 6-phosphate + ADP + H(+) [RHEA:24952]
